MapMan bin: Chromatin organisation > post-translational histone modification > histone phosphorylation > protein kinase (MLK)
Species: Physcomitrium patens
Database: MapMan bin assignment (MapMan store resource 542)
Identifier: 12.3.3.2
Parent bin: Chromatin organisation > post-translational histone modification > histone phosphorylation

Genes assigned to this bin (11):
- pp3s421_40v3.1
- pp3c6_30070v3.1
- pp3c15_23910v3.1
- pp3c4_32410v3.1
- pp3c9_24370v3.1
- pp3c19_23120v3.1
- pp3c19_10v3.1
- pp3c23_130v3.1
- pp3c3_30v3.1
- pp3c5_29200v3.1
- pp3c14_20v3.1
